3-deoxy-D-manno-octulosonate biosynthesis in Halomonas binhaiensis

Class: Carbohydrate biosynthesis. Proteins placed by automatic annotation (unreviewed entries).

Sub-pathway: 3-deoxy-D-manno-octulosonate from D-ribulose 5-phosphate
Step 2 of 3: 3-deoxy-8-phosphooctulonate synthase (EC 2.5.1.55). Genes: kdsA (E4T21_03235, A0A5C1NCI3)
  D-arabinose 5-phosphate + phosphoenolpyruvate + H2O = 3-deoxy-alpha-D-manno-2-octulosonate-8-phosphate + phosphate [RHEA:14053]
